Organism: Solanum tuberosum
Source: MapMan bin assignment (PLAZA 5.0)

Genes assigned to this bin (3):
- PGSC0003DMG402003328
- LOC102588044 (telomere repeat-binding factor 1-like)
- LOC102581727 (telomere repeat-binding factor 1)

MapMan bin: Chromatin organisation > post-translational histone modification > histone lysine methylation > class-I histone methyltransferase activities > PRC2 histone methylation complex > associated protein factors > PRC2-recruiting factor (TRB)
Identifier: 12.3.3.2.1.2.1
Parent bin: Chromatin organisation > post-translational histone modification > histone lysine methylation > class-I histone methyltransferase activities > PRC2 histone methylation complex > associated protein factors
